Pathway: Base excision repair - Bombus bifarius (two-form bumblebee)
KEGG pathway bbif03410
Organism: Bombus bifarius (two-form bumblebee) (Eukaryotes > Animals > Insects > Hymenoptera)
Projected from a reference pathway through KEGG orthologs, so not all of it need apply to this organism.
Class: Genetic Information Processing > Replication and repair

Genes
- DNApol-epsilon255 (117214442): DNA polymerase epsilon catalytic subunit A isoform X1 [K02324; EC 2.7.7.7]
- DNApol-epsilon58 (117215185): DNA polymerase epsilon subunit 2 isoform X1 [K02325; EC 2.7.7.7]
- Chrac-14 (117210255): DNA polymerase epsilon subunit 3 [K02326; EC 2.7.7.7]
- DNApol-delta (117213691): DNA polymerase delta catalytic subunit isoform X1 [K02327; EC 2.7.7.7]
- 117211123: DNA polymerase beta-like [K02330; EC 2.7.7.7, 4.2.99.-]
- tam (117206472): DNA polymerase subunit gamma-1, mitochondrial [K02332; EC 2.7.7.7]
- DNApol-gamma35 (117214530): DNA polymerase gamma 2 [K02333]
- 117208973: DNA polymerase delta subunit 3 [K03504]
- PolE4 (117206980): DNA polymerase epsilon subunit 4 [K03506; EC 2.7.7.7]
- 117217232: uncharacterized protein LOC117217232 [K03652; EC 3.2.2.21]
- Ogg1 (117210949): N-glycosylase/DNA lyase [K03660; EC 3.2.2.-, 4.2.99.18]
- Fen1 (117210547): flap endonuclease-1 [K04799; EC 3.1.-.-]
- PCNA (117205206): proliferating cell nuclear antigen [K04802]
- 117208246: poly(ADP-ribose) glycohydrolase-like isoform X1 [K07759; EC 3.2.1.143]
- 117209334: uncharacterized protein LOC117209334 isoform X1 [K07759; EC 3.2.1.143]
- PNKP (117211355): uncharacterized protein F21D5.5 isoform X1 [K08073; EC 3.1.3.32, 2.7.1.78]
- DNAlig1 (117206160): DNA ligase 1 isoform X1 [K10747; EC 6.5.1.1, 6.5.1.6, 6.5.1.7]
- Gnf1 (117206928): replication factor C subunit 1 [K10754]
- RfC4 (117210687): replication factor C subunit 2 [K10755]
- 117212692: replication factor C subunit 4 [K10755]
- RfC38 (117205903): replication factor C subunit 3 [K10756]
- RfC3 (117213945): replication factor C subunit 5 [K10756]
- Rrp1 (117205272): exodeoxyribonuclease [K10771; EC 3.1.11.2]
- Nthl1 (117211246): endonuclease III-like protein 1 [K10773; EC 3.2.2.-, 4.2.99.18]
- DNAlig3 (117211351): DNA ligase 3 isoform X1 [K10776; EC 6.5.1.1]
- Smug (117212811): single-strand selective monofunctional uracil DNA glycosylase [K10800; EC 3.2.2.-]
- 117207028: high mobility group protein DSP1-like [K10802]
- XRCC1 (117209650): DNA-repair protein XRCC1 [K10803]
- gkt (117206758): tyrosyl-DNA phosphodiesterase 1 [K10862; EC 3.1.4.-]
- Aptx (117204527): aprataxin isoform X1 [K10863; EC 3.6.1.70, 3.6.1.71, 3.6.1.72]
- 117216698: ADP-ribose glycohydrolase ARH3-like isoform X1 [K11687; EC 3.2.1.143]
- 117204817: G/T mismatch-specific thymine DNA glycosylase-like [K20813; EC 3.2.2.29]
- Tdg (117208381): probable serine/threonine-protein kinase yakA [K20813; EC 3.2.2.29]
- Parp1 (117204566): poly [ADP-ribose] polymerase isoform X1 [K24070; EC 2.4.2.30]
